Glycerophospholipid metabolism - Sitophilus oryzae (rice weevil)
KEGG pathway soy00564
Organism: Sitophilus oryzae (rice weevil) (Eukaryotes > Animals > Insects > Coleoptera)
Projected from a reference pathway through KEGG orthologs, so not all of it need apply to this organism.
Class: Metabolism > Lipid metabolism

Phosphatidylethanolamine (PE) biosynthesis, ethanolamine => PE (module M00092, complete in this genome):
(1) Ethanolamine => Ethanolamine phosphate. ATP + Ethanolamine <=> ADP + Ethanolamine phosphate (R01468, EC 2.7.1.82). Catalysed by ethanolamine kinase: eas (115887249); choline/ethanolamine kinase: 115885056.
(2) Ethanolamine phosphate => CDP-ethanolamine. CTP + Ethanolamine phosphate <=> Diphosphate + CDP-ethanolamine (R02038, EC 2.7.7.14). Catalysed by ethanolamine-phosphate cytidylyltransferase: 115885876.
(3) CDP-ethanolamine => Phosphatidylethanolamine. CDP-ethanolamine + 1,2-Diacyl-sn-glycerol <=> CMP + Phosphatidylethanolamine (R02057, EC 2.7.8.1). Catalysed by ethanolaminephosphotransferase: bbc (115874625), 115877923.

Phosphatidylcholine (PC) biosynthesis, choline => PC (module M00090, partly present):
(1) Choline => Choline phosphate. ATP + Choline <=> ADP + Choline phosphate (R01021, EC 2.7.1.32). Catalysed by choline/ethanolamine kinase: 115885056.
(2) Choline phosphate => CDP-choline. CTP + Choline phosphate <=> Diphosphate + CDP-choline (R01890, EC 2.7.7.15). Catalysed by choline-phosphate cytidylyltransferase: 115881730.
(3) CDP-choline => Phosphatidylcholine. Reaction R01321. No gene is listed for this step.

Phosphatidylethanolamine (PE) biosynthesis, PA => PS => PE (module M00093, partly present):
(1) Phosphatidate => CDP-diacylglycerol. CTP + Phosphatidate <=> Diphosphate + CDP-diacylglycerol (R01799, EC 2.7.7.41). Catalysed by phosphatidate cytidylyltransferase: Gr83 (115886423), 115891580.
(2) CDP-diacylglycerol => Phosphatidylserine. Reaction R01800. No gene is listed for this step.
(3) Phosphatidylserine => Phosphatidylethanolamine. Phosphatidylserine <=> Phosphatidylethanolamine + CO2 (R02055, EC 4.1.1.65). Catalysed by phosphatidylserine decarboxylase: 115887248.

Further reactions:
* Choline => Acetylcholine. Acetyl-CoA + Choline <=> CoA + Acetylcholine (R01023, EC 2.3.1.6). Catalysed by choline O-acetyltransferase: 115891136.
* Acetylcholine => Choline. Acetylcholine + H2O <=> Choline + Acetate (R01026, EC 3.1.1.7). Catalysed by acetylcholinesterase: 115887684.
* Phosphatidylcholine => Phosphatidate. Phosphatidylcholine + H2O <=> Phosphatidate + Choline (R01310, EC 3.1.4.4). Catalysed by phospholipase D1/2: 115875815; phospholipase D3/4: 115878001.
* Phosphatidate => 1,2-Diacyl-sn-glycerol. Phosphatidate + H2O <=> 1,2-Diacyl-sn-glycerol + Orthophosphate (R02239, EC 3.1.3.4). Catalysed by phospholipid phosphatase: 115874806, 115874808, 115890616; phosphatidate phosphatase LPIN: Lpin (115886141); diacylglycerol diphosphate phosphatase / phosphatidate phosphatase: 115876195.
* 1,2-Diacyl-sn-glycerol => Phosphatidate. ATP + 1,2-Diacyl-sn-glycerol <=> ADP + Phosphatidate (R02240, EC 2.7.1.107). Catalysed by diacylglycerol kinase (ATP): rdgA (115883928), 115883989, Dgkepsilon (115884251), Dgk (115884843), 115886862.
* Phosphatidylcholine => 1-Acyl-sn-glycero-3-phosphocholine. Phosphatidylcholine + H2O <=> 1-Acyl-sn-glycero-3-phosphocholine + Fatty acid (R01315, EC 3.1.1.4). Catalysed by secretory phospholipase A2: 115875606, 115882030, 115883125, 115885038, 115886214; calcium-independent phospholipase A2: iPLA2-VIA (115880313).
* 1-Acyl-sn-glycero-3-phosphocholine => Phosphatidylcholine. Acyl-CoA + 1-Acyl-sn-glycero-3-phosphocholine <=> CoA + Phosphatidylcholine (R01318, EC 2.3.1.23). Catalysed by lysophosphatidylcholine acyltransferase / lyso-PAF acetyltransferase: 115877824; lysophospholipid acyltransferase 5: nes (115886780).
* 1-Acyl-sn-glycero-3-phosphocholine => sn-Glycero-3-phosphocholine. 1-Acyl-sn-glycero-3-phosphocholine + H2O <=> sn-Glycero-3-phosphocholine + Fatty acid (R02746, EC 3.1.1.5). Catalysed by lysophospholipase III: 115881652; lysophospholipid hydrolase: sws (115881942).
* sn-Glycero-3-phosphocholine => sn-Glycerol 3-phosphate + Choline. sn-Glycero-3-phosphocholine + H2O <=> Choline + sn-Glycerol 3-phosphate (R01030, EC 3.1.4.2). Catalysed by glycerophosphocholine phosphodiesterase GPCPD1: 115880662.
* sn-Glycerol 3-phosphate <=> Glycerone phosphate. sn-Glycerol 3-phosphate + NAD+ <=> Glycerone phosphate + NADH + H+ (R00842, EC 1.1.1.8). Catalysed by glycerol-3-phosphate dehydrogenase (NAD+): Gpdh1 (115881347).
* Glycerone phosphate => Acylglycerone phosphate. Acyl-CoA + Glycerone phosphate <=> CoA + Acylglycerone phosphate (R01013, EC 2.3.1.42). Catalysed by glyceronephosphate O-acyltransferase: Dhap-at (115888061).
* 1-Acyl-sn-glycerol 3-phosphate => Phosphatidate. Phosphatidate + CoA <=> 1-Acyl-sn-glycerol 3-phosphate + Acyl-CoA (R02241, EC 2.3.1.51). Catalysed by lysophosphatidate acyltransferase: Agpat1 (115884253); lysocardiolipin and lysophospholipid acyltransferase: 115891460; lysophosphatidic acid acyltransferase / lysophosphatidylinositol acyltransferase: 115879571.
* sn-Glycerol 3-phosphate <=> Glycerone phosphate. sn-Glycerol 3-phosphate + FAD <=> Glycerone phosphate + FADH2 (R00848, EC 1.1.5.3). Catalysed by glycerol-3-phosphate dehydrogenase: Gpo1 (115878147).
* sn-Glycerol 3-phosphate => 1-Acyl-sn-glycerol 3-phosphate. sn-Glycerol 3-phosphate + Acyl-CoA <=> 1-Acyl-sn-glycerol 3-phosphate + CoA (R00851, EC 2.3.1.15). Catalysed by glycerol-3-phosphate O-acyltransferase 1/2: mino (115891850); glycerol-3-phosphate O-acyltransferase 3/4: 115874707, Gpat4 (115879067).
* Phosphatidylcholine => Phosphatidylserine. Phosphatidylcholine + L-Serine <=> Phosphatidylserine + Choline (R07377). Catalysed by phosphatidylserine synthase 1: l(3)77CDf (115879528).
* 2-Acyl-sn-glycero-3-phosphocholine => sn-Glycero-3-phosphocholine. 2-Acyl-sn-glycero-3-phosphocholine + H2O <=> sn-Glycero-3-phosphocholine + Fatty acid (R02747, EC 3.1.1.5). Catalysed by lysophospholipase II: Apt1 (115890125); lysophospholipid hydrolase: sws.
* Phosphatidylethanolamine => Phosphatidate. Phosphatidylethanolamine + H2O <=> Ethanolamine + Phosphatidate (R02051, EC 3.1.4.4). Catalysed by phospholipase D1/2: 115875815; phospholipase D3/4: 115878001.
* Phosphatidylethanolamine => Ethanolamine phosphate + 1,2-Diacyl-sn-glycerol. Phosphatidylethanolamine + H2O <=> 1,2-Diacyl-sn-glycerol + Ethanolamine phosphate (R02052, EC 3.1.4.62). Catalysed by sphingomyelin synthase / ceramide phosphoethanolamine synthase / phosphatidylethanolamine phospholipase C: 115883825; ceramide phosphoethanolamine synthase / phosphatidylethanolamine phospholipase C: 115876470.
* Ethanolamine phosphate => Acetaldehyde. Ethanolamine phosphate + H2O <=> Acetaldehyde + Ammonia + Orthophosphate (R00748, EC 4.2.3.2). Catalysed by ethanolamine-phosphate phospho-lyase: 115891596.
* Phosphatidylethanolamine => 1-Acyl-sn-glycero-3-phosphoethanolamine. Phosphatidylethanolamine + H2O <=> 1-Acyl-sn-glycero-3-phosphoethanolamine + Fatty acid (R02053, EC 3.1.1.4). Catalysed by secretory phospholipase A2: 115875606, 115882030, 115883125, 115885038, 115886214; calcium-independent phospholipase A2: iPLA2-VIA.
* 1-Acyl-sn-glycero-3-phosphoethanolamine => sn-Glycero-3-phosphoethanolamine. 1-Acyl-sn-glycero-3-phosphoethanolamine + H2O <=> Fatty acid + sn-Glycero-3-phosphoethanolamine (R03416, EC 3.1.1.5). Catalysed by lysophospholipid hydrolase: sws.
* sn-Glycero-3-phosphoethanolamine => Ethanolamine + sn-Glycerol 3-phosphate. sn-Glycero-3-phosphoethanolamine + H2O <=> Ethanolamine + sn-Glycerol 3-phosphate (R01470, EC 3.1.4.2). Catalysed by glycerophosphocholine phosphodiesterase GPCPD1: 115880662.
* 1-Acyl-sn-glycero-3-phosphoethanolamine => Phosphatidylethanolamine. Phosphatidylethanolamine + CoA <=> 1-Acyl-sn-glycero-3-phosphoethanolamine + Acyl-CoA (R04480, EC 2.3.1.23). Catalysed by lysophospholipid acyltransferase 5: nes.
* 2-Acyl-sn-glycero-3-phosphoethanolamine => sn-Glycero-3-phosphoethanolamine. 2-Acyl-sn-glycero-3-phosphoethanolamine + H2O <=> Fatty acid + sn-Glycero-3-phosphoethanolamine (R03417, EC 3.1.1.5). Catalysed by lysophospholipase II: Apt1; lysophospholipid hydrolase: sws.
* CDP-diacylglycerol => Phosphatidylglycerophosphate. CDP-diacylglycerol + sn-Glycerol 3-phosphate <=> CMP + Phosphatidylglycerophosphate (R01801, EC 2.7.8.5). Catalysed by CDP-diacylglycerol---glycerol-3-phosphate 3-phosphatidyltransferase: PGS1 (115887812).
* CDP-diacylglycerol + Phosphatidylglycerol => Cardiolipin. Phosphatidylglycerol + CDP-diacylglycerol <=> Cardiolipin + CMP (R02030, EC 2.7.8.41). Catalysed by cardiolipin synthase (CMP-forming): CLS (115881222).
* Monolysocardiolipin => Cardiolipin. Acyl-CoA + Monolysocardiolipin <=> CoA + Cardiolipin (R09037, EC 2.3.1.-). Catalysed by monolysocardiolipin acyltransferase: Taz (115884929); lysocardiolipin and lysophospholipid acyltransferase: 115891460.
* CDP-diacylglycerol => 1-Phosphatidyl-D-myo-inositol. CDP-diacylglycerol + myo-Inositol <=> CMP + 1-Phosphatidyl-D-myo-inositol (R01802, EC 2.7.8.11). Catalysed by CDP-diacylglycerol--inositol 3-phosphatidyltransferase: 115877097.
* 1-Acylglycerophosphoinositol => 1-Phosphatidyl-D-myo-inositol. Acyl-CoA + 1-Acylglycerophosphoinositol <=> CoA + 1-Phosphatidyl-D-myo-inositol (R09034, EC 2.3.1.-). Catalysed by lysocardiolipin and lysophospholipid acyltransferase: 115891460; lysophospholipid acyltransferase 7: frj (115888838); lysophosphatidic acid acyltransferase / lysophosphatidylinositol acyltransferase: 115879571.
* 1-Acyl-sn-glycero-3-phosphoserine => Phosphatidylserine. Acyl-CoA + 1-Acyl-sn-glycero-3-phosphoserine <=> CoA + Phosphatidylserine (R09035, EC 2.3.1.-). Catalysed by lysophospholipid acyltransferase 5: nes.
* 1-Acyl-sn-glycero-3-phosphoglycerol => Phosphatidylglycerol. Acyl-CoA + 1-Acyl-sn-glycero-3-phosphoglycerol <=> CoA + Phosphatidylglycerol (R09036, EC 2.3.1.-). Catalysed by lysophosphatidylcholine acyltransferase / lyso-PAF acetyltransferase: 115877824; lysocardiolipin and lysophospholipid acyltransferase: 115891460; lysophosphatidylglycerol acyltransferase 1: 115876422.

Modules complete in this genome:
* Phosphatidylethanolamine (PE) biosynthesis, ethanolamine => PE (M00092)
